# Autophagy - other - Apostichopus japonicus (Japanese sea cucumber)
KEGG pathway ajj04136
Organism: Apostichopus japonicus (Japanese sea cucumber) (Eukaryotes > Animals > other Deuterostomes > Echinoderms)
Derived from the reference map by orthology, which does not show that the pathway is active here.
Only part of this genome's gene assignments is listed here.
Class: Cellular Processes > Transport and catabolism

## Interactions and regulation (reference wiring, genes placed by orthology)
  139960595 [RAPTOR] binds 139975837 [MTOR].
  139975837 [MTOR] binds 139959637 [MLST8].
  The complex of 139960595 [RAPTOR] + 139975837 [MTOR] + 139959637 [MLST8] inhibits the complex of 139981186 [ULK2] + 139969866 [ATG13] + 139982223 [ATG101]/139982270 [ATG101] by phosphorylation.
  The complex of 139960595 [RAPTOR] + 139975837 [MTOR] + 139959637 [MLST8] activates 139966630 [IGBP1].
  139966630 [IGBP1] activates 139968574 [PPP2C].
  139968574 [PPP2C] inhibits the complex of 139981186 [ULK2] + 139969866 [ATG13] + 139982223 [ATG101]/139982270 [ATG101] by dephosphorylation.
  139981186 [ULK2] activates 139969866 [ATG13].
  139969866 [ATG13] binds 139982223 [ATG101]/139982270 [ATG101].
  139978249 [PIK3C3] activates 1-Phosphatidyl-D-myo-inositol by phosphorylation.
  139978030 [ATG10L] activates 139959599 [ATG12].
  139962823 [ATG5] binds 139959599 [ATG12].
  139975320 [ATG16L1] binds the complex of 139959599 [ATG12] + 139962823 [ATG5].
  The complex of 139975320 [ATG16L1] + 139959599 [ATG12] + 139962823 [ATG5] activates 139974786 [ATG3].
  139975327 [ATG4] inhibits Phosphatidylethanolamine.
  139961515 [ATG7] activates 139959599 [ATG12].

## Genes
  139978249: phosphatidylinositol 3-kinase catalytic subunit type 3-like [K00914; EC 2.7.1.137]
  139968574: serine/threonine-protein phosphatase 2A catalytic subunit beta isoform [K04382; EC 3.1.3.16]
  139975837: serine/threonine-protein kinase mTOR-like [K07203; EC 2.7.11.1]
  139960595: regulatory associated protein of mTOR [K07204]
  139959637: target of rapamycin complex subunit LST8 [K08266]
  139981186: serine/threonine-protein kinase ULK2-like isoform X1 [K08269; EC 2.7.11.1]
  139969866: autophagy-related protein 13 [K08331]
  139975895: phosphoinositide 3-kinase regulatory subunit 4-like [K08333; EC 2.7.11.1]
  139965070: beclin [K08334]
  139959599: ubiquitin-like protein ATG12 [K08336]
  139961515: ubiquitin-like modifier-activating enzyme ATG7 [K08337]
  139962823: autophagy-related protein 5 [K08339]
  139975327: cysteine protease ATG4 [K08342; EC 3.4.22.-]
  139974786: ubiquitin-like-conjugating enzyme ATG3 [K08343]
  139966630: immunoglobulin-binding protein 1 [K17606]
  139978030: ubiquitin-like-conjugating enzyme ATG10 [K17888]
  139975320: autophagy-related protein 16-1 [K17890]
  139971241: autophagy-related protein 2 [K17906]
  139958763: autophagy-related protein 9 [K17907]
  139960657: autophagy-related protein 18 [K17908]
  139982223: autophagy-related protein 101-like [K19730]
  139982270: autophagy-related protein 101-like isoform X1 [K19730]
